A KEGG organism pathway
Organism: Cupriavidus basilensis (Prokaryotes > Bacteria > Betaproteobacteria > Cupriavidus)
The steps and any description are KEGG's general ones. This genome's genes are matched to them by orthology.

Reactions:
- UDP-glucose <=> UDP-glucuronate. UDP-glucose + H2O + 2 NAD+ <=> UDP-glucuronate + 2 NADH + 2 H+ (R00286, EC 1.1.1.22). Catalysed by UDPglucose 6-dehydrogenase: RR42_m0932, RR42_m3223, RR42_s2597.
- D-Glucose 1-phosphate => UDP-glucose. UTP + D-Glucose 1-phosphate <=> Diphosphate + UDP-glucose (R00289, EC 2.7.7.9). Catalysed by UTP--glucose-1-phosphate uridylyltransferase: RR42_m3072, RR42_s2890.
- D-Fructuronate <=> D-Mannonate. D-Mannonate + NAD+ <=> D-Fructuronate + NADH + H+ (R02454, EC 1.1.1.57). Catalysed by fructuronate reductase: RR42_s2975.
- D-Mannonate <=> 2-Dehydro-3-deoxy-D-gluconate. D-Mannonate <=> 2-Dehydro-3-deoxy-D-gluconate + H2O (R05606, EC 4.2.1.8). Catalysed by mannonate dehydratase: RR42_s2976.
- D-Xylose => D-Xylonolactone. D-Xylose + NAD+ <=> D-Xylonolactone + NADH + H+ (R01429, EC 1.1.1.175). Catalysed by D-xylose 1-dehydrogenase: RR42_s1948.
- D-Xylonolactone <=> D-Xylonate. D-Xylonolactone + H2O <=> D-Xylonate (R02427, EC 3.1.1.110). Catalysed by xylono-1,5-lactonase: RR42_s1947.
- 2,5-Dioxopentanoate => 2-Oxoglutarate. 2,5-Dioxopentanoate + NADP+ + H2O <=> 2-Oxoglutarate + NADPH + H+ (R00264, EC 1.2.1.26). Catalysed by 2,5-dioxopentanoate dehydrogenase: RR42_m1000, RR42_s0474.
- 2,5-Dioxopentanoate => 2-Oxoglutarate. 2,5-Dioxopentanoate + NAD+ + H2O <=> 2-Oxoglutarate + NADH + H+ (R11768, EC 1.2.1.-). Catalysed by alpha-ketoglutaric semialdehyde dehydrogenase: RR42_s1361.
- D-Ribulose 5-phosphate <=> D-Xylulose 5-phosphate (R01529, EC 5.1.3.1). Catalysed by ribulose-phosphate 3-epimerase: RR42_m3723.

The pathway described above: Pentose and glucuronate interconversions - Cupriavidus basilensis
KEGG pathway cbw00040
Class: Metabolism > Carbohydrate metabolism
